Biotin biosynthesis in Mitsuaria 7

Genome GCF_001653795.1 (Betaproteobacteria); 5 of 8 orthologous groups present.

- UbiE, Ubiquinone/menaquinone biosynthesis C-methylase UbiE/MenG (COG2226): ABE85_RS03535 (WP_067270079.1, 263 aa), ABE85_RS12900 (WP_082938579.1, 316 aa), ABE85_RS12950 (WP_067274970.1, 261 aa), ABE85_RS15495 (WP_310732583.1, 237 aa), ABE85_RS16995 (WP_067277154.1, 243 aa), ABE85_RS17690 (WP_067277506.1, 241 aa), ABE85_RS18880 (WP_067278100.1, 206 aa), ABE85_RS24590 (WP_067281060.1, 194 aa)
- CypX, Cytochrome P450 (COG2124; EC 1.14.14.46): ABE85_RS10490 (WP_157522203.1, 491 aa), ABE85_RS21115 (WP_231993150.1, 467 aa)
- BioF, 7-keto-8-aminopelargonate synthetase (COG0156; EC 2.3.1.47): ABE85_RS08390 (WP_067272550.1, 413 aa)
- BioA, Adenosylmethionine-8-amino-7-oxononanoate aminotransferase (COG0161; EC 2.6.1.62): ABE85_RS03325 (WP_067270020.1, 439 aa)
- BirA2, Biotin-protein ligase (COG0340; EC 6.3.4.15): ABE85_RS24915 (WP_067281222.1, 283 aa)
Not found in this genome: BioW (COG1424), BioD (COG0132), BioB (COG0502)
